Pathway: Cadherin signaling - Cebus imitator (Panamanian white-faced capuchin)
KEGG pathway cimi04519
Organism: Cebus imitator (Panamanian white-faced capuchin) (Eukaryotes > Animals > Mammals > Primates)
Genes are placed on KEGG's reference pathway by orthology. The organism may not use every step.

Interactions and regulation (reference wiring, genes placed by orthology)
  Key: -> activation, -| inhibition, => induced expression, =| repressed expression, --- binding, -+- dissociation, ..> indirect effect, -/- lost interaction, ... state change.
  the complex of WASF1 + ABI2 + BRK1 + NCKAP1L/NCKAP1 + CYFIP1/CYFIP2 -> ARPC5 group (ARPC5, ARPC5L, ARPC4, ARPC3, ARPC1B, ARPC1A, ACTR3B, ACTR3, ACTR2, ARPC2, 108289094 [ARPC3], 108297097 [ARPC1A_B])
  ARPC5 group -> ACTG1 group (ACTG1, ACTB, 108290515 [ACTB_G1], 108314985 [ACTB_G1])
  WNT16 group (WNT16, WNT4, WNT1, WNT2B, WNT2, WNT3, WNT3A, WNT5A, WNT5B, WNT6, WNT7A, WNT7B, WNT8A, WNT8B, WNT10A, WNT10B, WNT11, WNT9B, WNT9A) -> the complex of LRP6/LRP5 + FZD10 group (FZD10, FZD9, FZD2, FZD8, FZD5, FZD3, FZD7, FZD1, FZD4, FZD6)
  the complex of LRP6/LRP5 + FZD10 group -> DVL2 group (DVL2, DVL3, DVL1, 108289056 [DVL])
  DVL2 group -| the complex of GSK3B + AXIN1/AXIN2 + APC2/APC
  CDH2 group (CDH2, CDH3, CDH4, CDH5, CDH7, CDH11, CDH12, CDH13, CDH15, CDH16, CDH17, CDH18, CDH20, CDH19, CDH26, CDH23, CDH22, CDH1, 108284334 [CDH10]) -+- CTNND1/108295990 [CTNND2]; CTNNB1
  CTNND1/108295990 [CTNND2] -> VAV3/VAV2/VAV1
  CTNND1/108295990 [CTNND2] -| 108296753 [RHOA]
  VAV3/VAV2/VAV1 -> 108296617 [CDC42]/108317207 [CDC42]; RAC1 group (RAC1, RAC2, RAC3, 108303482 [RAC1])
  108296753 [RHOA] -> ROCK1/ROCK2
  ROCK1/ROCK2 -> CHUK/IKBKB/IKBKG (indirect effect)
  CHUK/IKBKB/IKBKG phosphorylates NFKBIA
  NFKBIA -+- the complex of NFKB1 + RELA
  CTNNB1 -> CTNNB1 (indirect effect)
  CTNNB1 -+- CTNNA1/CTNNA3/CTNNA2
  CTNNB1 -> the complex of LEF1 group (LEF1, TCF7, TCF7L1, 108311134 [TCF7L2]) + CREBBP/EP300
  CTNNA1/CTNNA3/CTNNA2 -| CHUK/IKBKB/IKBKG
  GSK3B -| CTNNB1 (phosphorylation)
  the complex of 108307040 [PCDHA]/108307041 [PCDHA]/108307044 [PCDHA] + 108306982 [PCDHB]/108307053 [PCDHB]/108307054 [PCDHB] + 108307063 [PCDHGC]/108307067 [PCDHGB] -| PTK2B; PTK2
  PTK2B -| RAC1 group
  PTK2B -| GSK3B (phosphorylation)
  RAC1 group -> WASF1
  108307063 [PCDHGC] -> AXIN1/AXIN2 (indirect effect)
  AXIN1/AXIN2 -> the complex of GSK3B + APC2/APC + CSNK1A1/CSNK1A1L/108283379 [CSNK1A]
  108307063 [PCDHGC]/108307067 [PCDHGB] -| CTNNB1
  PPP1R1B -| PPP1CA group (PPP1CA, PPP1CC, PPP1CB, 108297310 [PPP1C])
  CDH2 group --- CTNNB1; JUP; CTNND1/108295990 [CTNND2]
  CDH2 group -> EGFR/ERBB2; FGFR1; MET; FLT4/KDR; IGF1R; PDGFRA/PDGFRB
  CTNND1/108295990 [CTNND2] -> ARHGAP35
  ARHGAP35 -| 108296753 [RHOA]
  JUP --- CTNNA1/CTNNA3/CTNNA2
  CTNNA1/CTNNA3/CTNNA2 --- WTIP/LIMD1/AJUBA; ACTG1 group; FMN1 group (FMN1, AFDN, LIMA1, TJP1, VCL, ACTN1, ACTN4)
  CTNNA1/CTNNA3/CTNNA2 -> the complex of WWC1 + NF2
  WTIP/LIMD1/AJUBA -> the complex of TEAD2 group (TEAD2, TEAD3, TEAD1, TEAD4) + YAP1/WWTR1 (indirect effect)
  WTIP/LIMD1/AJUBA -| the complex of LATS1/LATS2 + MOB1B/MOB1A
  the complex of LATS1/LATS2 + MOB1B/MOB1A -| the complex of TEAD2 group + YAP1/WWTR1 (phosphorylation)
  FMN1 group --- ACTG1 group
  CTNNB1 --- CTNNA1/CTNNA3/CTNNA2
  WWC1 -> the complex of LATS1/LATS2 + MOB1B/MOB1A
  NF2 -> the complex of SAV1 + STK3
  the complex of SAV1 + STK3 -> LATS1/LATS2 (phosphorylation)
  PCDH11X group (PCDH11X, PCDH9, PCDH7, PCDH1, PCDH20) -| PPP1CA group; CTNNB1
  PCDH18 group (PCDH18, PCDH19, PCDH8, PCDH17, PCDH12, PCDH10) -> the complex of GSK3B + APC2/APC + CSNK1A1/CSNK1A1L/108283379 [CSNK1A] (indirect effect)
  PCDH18 group -> TAOK2/TAOK3/TAOK1
  PCDH18 group --- CDH2/CDH11
  TAOK2/TAOK3/TAOK1 -> MAP2K3 (phosphorylation)
  MAP2K3 -> MAPK11 group (MAPK11, MAPK12, MAPK13, MAPK14) (phosphorylation)
  MAPK11 group -> the complex of CDH2 + PCDH18 group + TAOK2/TAOK3/TAOK1
  EGFR/ERBB2 -> RRAS2 group (RRAS2, MRAS, HRAS, KRAS, NRAS, RRAS, 108299971 [RRAS2], 108289201 [NRAS]) (indirect effect)
  RRAS2 group -> RAF1
  RAF1 -> MAP2K2/108282680 [MAP2K1] (phosphorylation)
  MAP2K2/108282680 [MAP2K1] -> MAPK1/MAPK3 (phosphorylation)
  PCDH18 group --- CDH2; the complex of WASF1 + ABI2 + BRK1 + NCKAP1L/NCKAP1 + CYFIP1/CYFIP2
  the complex of WASF1 + ABI2 + BRK1 + NCKAP1L/NCKAP1 + CYFIP1/CYFIP2 -> ARPC5 group
  ACTG1 group -> CDH2; GABRR2 group (GABRR2, GABRR1, GABRR3, GABRA3, GABRA5, GABRA1, GABRA6, GABRA4, GABRA2, GABRB3, GABRB1, GABRD, GABRE, GABRG3, GABRG2, GABRG1, GABRP, GABRQ, 108297510 [GABRB]) (indirect effect)
  PCDH18 group --- GABRR2 group
  DSG1 --- ERBIN
  ERBIN -| SHOC2
  SHOC2 -> RRAS2 group
  DSG3 --- PKP1
  PKP1 -| the complex of YWHAQ group (YWHAQ, YWHAZ, YWHAB, YWHAE, YWHAG, 108287442 [YWHAB_Q_Z], 108304500 [YWHAB_Q_Z], 108312755 [YWHAE], 108299127 [YWHAG_H]) + YAP1/WWTR1
  PKP2 -> YAP1/WWTR1 (indirect effect)
  PCDH15 --- CDH23
  CDH23 --- USH1C/USH1G
  USH1C/USH1G --- MYO1F group (MYO1F, MYO1B, MYO1G, MYO1E, MYO1A, MYO1H, MYO1C, MYO1D, MYO7A)
  CDH23 --- PCDH15
  PCDH15 --- the complex of LHFPL4 group (LHFPL4, LHFPL1, LHFPL3, LHFPL5, LHFPL2, LHFPL6) + TMIE + TMC4 group (TMC4, TMC3, TMC2, TMC1, TMC6, TMC8, TMC7, TMC5) + CIB2
  WNT16 group -> the complex of LRP6/LRP5 + FZD10 group
  the complex of LRP6/LRP5 + FZD10 group -> CTNNB1 (indirect effect)
  CTNNB1 -> the complex of LEF1 group + CREBBP/EP300
  the complex of DSG4 group (DSG4, DSG1, DSG2, DSG3) + DSC1/DSC2/DSC3 --- the complex of PKP3/PKP1/PKP2 + DSP + JUP
  the complex of DSG4 group + DSC1/DSC2/DSC3 -> GJA1; SCN3B group (SCN3B, SCN1B, SCN2B, SCN4B, SCN5A) (indirect effect)
  the complex of PKP3/PKP1/PKP2 + DSP + JUP --- KRT10 group (KRT10, KRT24, KRT28, KRT26, KRT27, KRT25, KRT12, KRT23, KRT39, KRT40, KRT20, KRT9, KRT37, KRT16, KRT36, KRT15, KRT38, KRT32, KRT13, KRT17, KRT19, KRT35, KRT85, KRT82, KRT84, KRT75, KRT2, KRT1, KRT3, KRT5, KRT6A, KRT73, KRT4, KRT72, KRT76, KRT74, KRT71, KRT79, KRT78, KRT8, KRT77, KRT80, KRT7, DES, VIM, 108289859 [KRT1], 108289869 [KRT1], 108293231 [KRT1], 108299213 [KRT1], 108299215 [KRT1], 108308592 [KRT1], 108282400 [KRT2], 108283791 [KRT2], 108286405 [KRT2], 108290725 [KRT2], 108293564 [KRT2], 108298173 [KRT2], 108298574 [KRT2], 108301862 [KRT2], 108303100 [KRT2], 108304931 [KRT2], 108311714 [KRT2], 108312756 [KRT2], 108314629 [KRT2], 108316010 [KRT2], 108316117 [KRT2], 108316119 [KRT2], 108316120 [KRT2], 108316121 [KRT2])
  JUP -| CTNNB1
  DCHS2/DCHS1 --- FAT4
  FAT4 --- AMOTL2; the complex of MPDZ + PALS1; ATN1/RERE
  CELSR3 group (CELSR3, CELSR2, CELSR1, 108296579 [CELSR1]) --- the complex of CELSR3 group + VANGL2/VANGL1
  FAT3/FAT1/FAT2 --- ATN1/RERE; ABI2 group (ABI2, NCKAP1L, NCKAP1, CYFIP1, CYFIP2, BRK1, WASF1); EVL/ENAH/VASP
  VANGL2/VANGL1 -> PRICKLE3 group (PRICKLE3, PRICKLE2, PRICKLE1, PRICKLE4)
  WNT5A/WNT5B/WNT11 -> the complex of CELSR3 group + FZD10 group
  the complex of CELSR3 group + FZD10 group -> the complex of DVL2 group + ANKRD6
  the complex of DVL2 group + ANKRD6 -> DAAM2/DAAM1
  the complex of DVL2 group + ANKRD6 -> RAC1 group (indirect effect)
  DAAM2/DAAM1 -+- 108296753 [RHOA]
  108296753 [RHOA] -> MAPK8/MAPK9/MAPK10 (indirect effect)
  RAC1 group -> MAPK8/MAPK9/MAPK10 (indirect effect)

Genes
  WNT2B (108301213): protein Wnt-2b [K00182]
  WNT2 (108308992): protein Wnt-2 [K00182]
  WNT3 (108296722): proto-oncogene Wnt-3 [K00312]
  WNT3A (108306898): protein Wnt-3a [K00312]
  WNT4 (108296623): protein Wnt-4 [K00408]
  WNT5A (108314559): protein Wnt-5a isoform X1 [K00444]
  WNT5B (108315842): protein Wnt-5b [K00444]
  WNT6 (108309074): protein Wnt-6 [K00445]
  WNT7A (108286911): protein Wnt-7a isoform X1 [K00572]
  WNT7B (108304973): protein Wnt-7b isoform X2 [K00572]
  WNT8A (108284297): protein Wnt-8a [K00714]
  WNT8B (108306366): protein Wnt-8b [K00714]
  WNT9B (108296730): protein Wnt-9b [K01064]
  WNT9A (108306896): protein Wnt-9a [K01064]
  WNT10A (108309075): protein Wnt-10a [K01357]
  WNT10B (108316035): protein Wnt-10b [K01357]
  WNT11 (108307609): protein Wnt-11 [K01384]
  WNT16 (108292788): protein Wnt-16 [K01558]
  APC2 (108293133): adenomatous polyposis coli protein 2 [K02085]
  APC (108303383): adenomatous polyposis coli protein isoform X1 [K02085]
  CTNNB1 (108312809): catenin beta-1 isoform X1 [K02105]
  AXIN1 (108290841): axin-1 isoform X1 [K02157]
  FZD2 (108318308): frizzled-2 [K02235]
  FZD3 (108312490): frizzled-3 isoform X1 [K02329]
  108289056: LOW QUALITY PROTEIN: segment polarity protein dishevelled homolog DVL-3-like [K02353]
  DVL2 (108306601): segment polarity protein dishevelled homolog DVL-2 isoform X1 [K02353]
  DVL3 (108311070): segment polarity protein dishevelled homolog DVL-3 isoform X2 [K02353]
  DVL1 (108313930): segment polarity protein dishevelled homolog DVL-1 isoform X1 [K02353]
  FZD4 (108290723): frizzled-4 isoform X1 [K02354]
  FZD8 (108309175): frizzled-8 [K02375]
  FZD5 (108316712): frizzled-5 [K02375]
  FZD6 (108304662): frizzled-6 [K02376]
  FZD7 (108295974): frizzled-7 [K02432]
  FZD1 (108309892): frizzled-1 [K02432]
  NFKB1 (108289254): nuclear factor NF-kappa-B p105 subunit isoform X1 [K02580]
  TCF7 (108307147): LOW QUALITY PROTEIN: transcription factor 7 [K02620]
  HRAS (108288791): GTPase HRas isoform X1 [K02833]
  FZD10 (108286590): frizzled-10 [K02842]
  FZD9 (108307909): frizzled-9 [K02842]
  LRP6 (108303890): low density lipoprotein receptor-related protein 5/6 [K03068]
  LRP5 (108310167): low density lipoprotein receptor-related protein 5/6 [K03068]
  GSK3B (108292532): glycogen synthase kinase-3 beta isoform X1 [K03083; EC 2.7.11.26]
  WNT1 (108316031): proto-oncogene Wnt-1 [K03209]
  EGFR (108294535): epidermal growth factor receptor isoform X1 [K04361; EC 2.7.10.1]
  FGFR1 (108309970): fibroblast growth factor receptor 1 isoform X2 [K04362; EC 2.7.10.1]
  PDGFRA (108312367): platelet-derived growth factor receptor alpha [K04363; EC 2.7.10.1]
  RAF1 (108284634): RAF proto-oncogene serine/threonine-protein kinase isoform X1 [K04366; EC 2.7.11.1]
  108282680: dual specificity mitogen-activated protein kinase kinase 1-like [K04368; EC 2.7.12.2]
  MAP2K2 (108288453): dual specificity mitogen-activated protein kinase kinase 2 [K04369; EC 2.7.12.2]
  MAPK1 (108296197): mitogen-activated protein kinase 1 [K04371; EC 2.7.11.24]
  MAPK3 (108296669): mitogen-activated protein kinase 3 [K04371; EC 2.7.11.24]
  AXIN2 (108281649): axin-2 isoform X1 [K04385]
  108303482: ras-related C3 botulinum toxin substrate 1-like [K04392]
  RAC1 (108307873): ras-related C3 botulinum toxin substrate 1 [K04392]
  108296617: cell division control protein 42 homolog [K04393]
  108317207: cell division control protein 42 homolog [K04393]
  STK3 (108286879): serine/threonine kinase 3 [K04412]
  TAOK2 (108296660): serine/threonine-protein kinase TAO2 isoform X1 [K04429; EC 2.7.11.1]
  TAOK3 (108304940): serine/threonine-protein kinase TAO3 [K04429; EC 2.7.11.1]
  TAOK1 (108313583): serine/threonine-protein kinase TAO1 [K04429; EC 2.7.11.1]
  MAP2K3 (108290685): dual specificity mitogen-activated protein kinase kinase 3 isoform X1 [K04432; EC 2.7.12.2]
  MAPK8 (108286678): mitogen-activated protein kinase 8 isoform X1 [K04440; EC 2.7.11.24]
  MAPK9 (108295228): mitogen-activated protein kinase 9 isoform X2 [K04440; EC 2.7.11.24]
  MAPK10 (108315696): mitogen-activated protein kinase 10 isoform X1 [K04440; EC 2.7.11.24]
  MAPK11 (108286818): mitogen-activated protein kinase 11 isoform X1 [K04441; EC 2.7.11.24]
  MAPK12 (108286819): mitogen-activated protein kinase 12 isoform X1 [K04441; EC 2.7.11.24]
  MAPK13 (108300002): mitogen-activated protein kinase 13 [K04441; EC 2.7.11.24]
  MAPK14 (108300003): mitogen-activated protein kinase 14 isoform X1 [K04441; EC 2.7.11.24]
  CHUK (108306378): inhibitor of nuclear factor kappa-B kinase subunit alpha [K04467; EC 2.7.11.10]
  TCF7L1 (108295686): transcription factor 7-like 1 [K04490]
  108311134: transcription factor 7-like 2 isoform X1 [K04491]
  LEF1 (108289579): lymphoid enhancer-binding factor 1 [K04492]
  CREBBP (108286559): CREB-binding protein isoform X1 [K04498; EC 2.3.1.48]
  EP300 (108290506): histone acetyltransferase p300 isoform X1 [K04498; EC 2.3.1.48]
  PSEN1 (108304377): presenilin-1 [K04505; EC 3.4.23.-]
  VANGL2 (108286029): vang-like [K04510]
  VANGL1 (108301147): vang-like [K04510]
  PRICKLE3 (108293050): prickle [K04511]
  PRICKLE2 (108303509): prickle [K04511]
  PRICKLE1 (108305545): prickle [K04511]
  PRICKLE4 (108317080): prickle [K04511]
  DAAM2 (108291400): disheveled-associated activator of morphogenesis 2 isoform X3 [K04512]
  DAAM1 (108308141): disheveled-associated activator of morphogenesis 1 [K04512]
  108296753: transforming protein RhoA [K04513]
  ROCK1 (108282896): rho-associated protein kinase 1 isoform X1 [K04514; EC 2.7.11.39]
  PSEN2 (108302749): presenilin-2 isoform X1 [K04522; EC 3.4.23.-]
  108296579: LOW QUALITY PROTEIN: cadherin EGF LAG seven-pass G-type receptor 1-like [K04600]
  CELSR1 (108304956): cadherin EGF LAG seven-pass G-type receptor 1 isoform X1 [K04600]
  CELSR2 (108283103): cadherin EGF LAG seven-pass G-type receptor 2 isoform X1 [K04601]
  CELSR3 (108290553): cadherin EGF LAG seven-pass G-type receptor 3 isoform X1 [K04602]
  NFKBIA (108306065): NF-kappa-B inhibitor alpha [K04734]
  RELA (108310400): transcription factor p65 isoform X2 [K04735]
  SCN5A (108289099): voltage-gated sodium channel type V alpha [K04838]
  SCN1B (108286384): voltage-gated sodium channel type I beta [K04845]
  SCN2B (108300588): voltage-gated sodium channel type II beta [K04846]
  SCN3B (108300692): voltage-gated sodium channel type III beta [K04847]
  SCN4B (108300587): voltage-gated sodium channel type IV beta [K04848]
  ERBB2 (108281617): receptor tyrosine-protein kinase erbB-2 isoform X1 [K05083; EC 2.7.10.1]
  IGF1R (108294997): insulin-like growth factor 1 receptor [K05087; EC 2.7.10.1]
  PDGFRB (108306401): platelet-derived growth factor receptor beta [K05089; EC 2.7.10.1]
  FLT4 (108296929): vascular endothelial growth factor receptor 3 isoform X1 [K05097; EC 2.7.10.1]
  KDR (108312357): vascular endothelial growth factor receptor 2 isoform X1 [K05098; EC 2.7.10.1]
  MET (108308984): hepatocyte growth factor receptor isoform X1 [K05099; EC 2.7.10.1]
  RYK (108287362): tyrosine-protein kinase RYK isoform X2 [K05128; EC 2.7.10.1]
  GABRA3 (108284222): gamma-aminobutyric acid receptor subunit alpha [K05175]
  GABRA5 (108289152): gamma-aminobutyric acid receptor subunit alpha [K05175]
  GABRA1 (108296127): gamma-aminobutyric acid receptor subunit alpha [K05175]
  GABRA6 (108296128): gamma-aminobutyric acid receptor subunit alpha [K05175]
  GABRA4 (108312414): gamma-aminobutyric acid receptor subunit alpha [K05175]
  GABRA2 (108312417): gamma-aminobutyric acid receptor subunit alpha [K05175]
  GABRB3 (108289151): gamma-aminobutyric acid receptor subunit beta [K05181]
  108297510: gamma-aminobutyric acid receptor subunit beta [K05181]
  GABRB1 (108312413): gamma-aminobutyric acid receptor subunit beta [K05181]
  GABRD (108313953): gamma-aminobutyric acid receptor subunit delta [K05184]
  GABRE (108284221): gamma-aminobutyric acid receptor subunit epsilon [K05185]
  GABRG3 (108289154): gamma-aminobutyric acid receptor subunit gamma [K05186]
  GABRG2 (108308583): gamma-aminobutyric acid receptor subunit gamma [K05186]
  GABRG1 (108312419): gamma-aminobutyric acid receptor subunit gamma [K05186]
  GABRP (108317325): gamma-aminobutyric acid receptor subunit pi [K05189]
  GABRR2 (108288017): gamma-aminobutyric acid receptor subunit rho [K05190]
  GABRR1 (108288018): gamma-aminobutyric acid receptor subunit rho [K05190]
  GABRR3 (108316396): gamma-aminobutyric acid receptor subunit rho [K05190]
  GABRQ (108284243): gamma-aminobutyric acid receptor subunit theta [K05192]
  ATN1 (108294987): atrophin-1 (dentatorubral-pallidoluysian atrophy protein) [K05626]
  RERE (108282398): arginine-glutamic acid dipeptide repeats protein [K05628]
  CDH1 (108311694): cadherin-1 [K05689]
  CTNND1 (108282893): catenin delta-1 isoform X1 [K05690]
  CTNNA1 (108284246): catenin alpha-1 isoform X1 [K05691]
  CTNNA3 (108285093): catenin alpha-3 isoform X1 [K05691]
  CTNNA2 (108310033): catenin alpha-2 isoform X2 [K05691]
  108290515: actin, muscle [K05692]
  ACTG1 (108301684): actin, cytoplasmic 2 [K05692]
  ACTB (108308136): actin, cytoplasmic 1 [K05692]
  108314985: actin, cytoplasmic 1-like [K05692]
  ACTN1 (108284272): alpha-actinin-1 isoform X1 [K05699]
  ACTN4 (108287883): alpha-actinin-4 isoform X1 [K05699]
  VCL (108317868): vinculin isoform X1 [K05700]
  TJP1 (108296484): tight junction protein ZO-1 isoform X1 [K05701]
  AFDN (108288644): afadin isoform X10 [K05702]
  PTK2 (108284810): focal adhesion kinase 1 isoform X11 [K05725; EC 2.7.10.2]
  VAV3 (108285172): guanine nucleotide exchange factor VAV3 isoform X2 [K05730]
  VAV2 (108292302): guanine nucleotide exchange factor VAV2 isoform X1 [K05730]
  VAV1 (108304214): proto-oncogene vav [K05730]
  ARHGAP35 (108283832): rho GTPase-activating protein 35 [K05732]
  ENAH (108302725): protein enabled homolog isoform X4 [K05746]
  CYFIP1 (108289162): cytoplasmic FMR1-interacting protein 1 [K05749]
  CYFIP2 (108295040): cytoplasmic FMR1-interacting protein 2 isoform X1 [K05749]
  NCKAP1L (108284917): nck-associated protein 1-like isoform X1 [K05750]
  NCKAP1 (108307307): nck-associated protein 1 [K05750]
  ABI2 (108310119): abl interactor 2 isoform X1 [K05751]
  BRK1 (108284665): protein BRICK1 [K05752]
  WASF1 (108281740): wiskott-Aldrich syndrome protein family member 1 isoform X1 [K05753]
  ARPC5 (108301260): actin-related protein 2/3 complex subunit 5 isoform X1 [K05754]
  ARPC5L (108317695): actin-related protein 2/3 complex subunit 5-like protein [K05754]
  ARPC4 (108284680): actin-related protein 2/3 complex subunit 4 isoform X1 [K05755]
  108289094: actin-related protein 2/3 complex subunit 3-like [K05756]
  ARPC3 (108313547): actin-related protein 2/3 complex subunit 3 isoform X1 [K05756]
  108297097: LOW QUALITY PROTEIN: actin-related protein 2/3 complex subunit 1B-like [K05757]
  ARPC1B (108307868): LOW QUALITY PROTEIN: actin-related protein 2/3 complex subunit 1B [K05757]
  ARPC1A (108308048): actin-related protein 2/3 complex subunit 1A [K05757]
  ARPC2 (108309049): actin-related protein 2/3 complex subunit 2 isoform X1 [K05758]
  PTK2B (108312440): protein-tyrosine kinase 2-beta [K05871; EC 2.7.10.2]
  PALS1 (108284057): MAGUK p55 subfamily member 5 isoform X1 [K06091]
  MPDZ (108295202): multiple PDZ domain protein [K06095]
  AMOTL2 (108287367): angiomotin-like protein 2 isoform X1 [K06104]
  PSENEN (108286347): presenilin enhancer 2 [K06170]
  NCSTN (108286032): nicastrin [K06171]
  APH1A (108316483): gamma-secretase subunit APH-1 [K06172]
  108297310: LOW QUALITY PROTEIN: serine/threonine-protein phosphatase PP1-gamma catalytic subunit-like [K06269; EC 3.1.3.16]
  PPP1CA (108310362): serine/threonine-protein phosphatase PP1-alpha catalytic subunit [K06269; EC 3.1.3.16]
  PPP1CC (108313709): serine/threonine-protein phosphatase PP1-gamma catalytic subunit [K06269; EC 3.1.3.16]
  PPP1CB (108315960): serine/threonine-protein phosphatase PP1-beta catalytic subunit [K06269; EC 3.1.3.16]
  VASP (108285352): vasodilator-stimulated phosphoprotein isoform X1 [K06274]
  CDH5 (108288875): cadherin-5 isoform X1 [K06533]
  108312755: LOW QUALITY PROTEIN: 14-3-3 protein epsilon-like [K06630]
  YWHAE (108313340): 14-3-3 protein epsilon isoform X1 [K06630]
  MOB1B (108284747): MOB kinase activator 1 [K06685]
  MOB1A (108289295): MOB kinase activator 1 [K06685]
  ADAM10 (108306813): disintegrin and metalloproteinase domain-containing protein 10 [K06704; EC 3.4.24.81]
  CDH2 (108282236): cadherin-2 isoform X1 [K06736]
  CDH3 (108311756): cadherin 3, type 1, P-cadherin [K06796]
  CDH4 (108285936): cadherin 4, type 1, R-cadherin [K06797]
  CDH7 (108288435): cadherin 7, type 2 [K06799]
  108284334: cadherin 10, type 2, T2-cadherin [K06802]
  CDH11 (108314379): cadherin 11, type 2, OB-cadherin [K06803]
  CDH12 (108301519): cadherin 12, type 2, N-cadherin 2 [K06804]
  CDH18 (108301520): cadherin 18, type 2 [K06805]
  CDH19 (108288436): cadherin 19, type 2 [K06806]
  CDH20 (108304582): cadherin 20, type 2 [K06807]
  CDH13 (108314706): cadherin-13 isoform X1 [K06808]
  CDH15 (108292822): cadherin 15, M-cadherin [K06809]
  CDH16 (108311717): cadherin 16, KSP-cadherin [K06810]
  CDH17 (108310903): cadherin 17, LI cadherin [K06811]
  CDH22 (108313051): cadherin 22 [K06812]
  CDH23 (108318082): cadherin 23 [K06813]
  IKBKB (108316185): inhibitor of nuclear factor kappa-B kinase subunit beta isoform X1 [K07209; EC 2.7.11.10]
  IKBKG (108298093): NF-kappa-B essential modulator isoform X1 [K07210]
  GJA1 (108312881): gap junction alpha-1 protein [K07372]
  DSG1 (108282188): desmoglein-1 [K07596]
  DSG2 (108282173): desmoglein 2 [K07597]
  DSG3 (108282184): desmoglein 3 [K07598]
  DSG4 (108281977): desmoglein 4 [K07599]
  DSC1 (108282219): desmocollin 1 [K07600]
  DSC2 (108282197): desmocollin-2 isoform X1 [K07601]
  DSC3 (108282210): desmocollin 3 [K07602]
  KRT10 (108281529): keratin, type I cytoskeletal 10 isoform X2 [K07604]
  KRT24 (108281530): keratin, type I cytoskeletal 24 [K07604]
  KRT28 (108281531): keratin, type I cytoskeletal 28 isoform X1 [K07604]
  KRT26 (108281532): keratin, type I cytoskeletal 26 [K07604]
  KRT27 (108281533): keratin, type I cytoskeletal 27 [K07604]
  KRT25 (108281534): keratin, type I cytoskeletal 25 [K07604]
  KRT12 (108281535): keratin, type I cytoskeletal 12 [K07604]
  KRT23 (108281538): keratin, type I cytoskeletal 23 [K07604]
  KRT39 (108281541): keratin, type I cytoskeletal 39 [K07604]
  KRT40 (108281542): keratin, type I cytoskeletal 40 [K07604]
  KRT20 (108281558): keratin, type I cytoskeletal 20 [K07604]
  KRT9 (108289773): keratin, type I cytoskeletal 9 [K07604]
  KRT37 (108289774): keratin, type I cuticular Ha7 [K07604]
  KRT16 (108289857): keratin, type I cytoskeletal 16 isoform X1 [K07604]
  KRT36 (108289858): keratin, type I cuticular Ha6 [K07604]
  108289859: keratin, type I cytoskeletal 14 isoform X1 [K07604]
  KRT15 (108289860): keratin, type I cytoskeletal 15 [K07604]
  KRT38 (108289861): keratin, type I cuticular Ha8 [K07604]
  KRT32 (108289862): keratin, type I cuticular Ha2 [K07604]
  KRT13 (108289863): keratin, type I cytoskeletal 13 [K07604]
  KRT17 (108289864): keratin, type I cytoskeletal 17 [K07604]
  KRT19 (108289865): keratin, type I cytoskeletal 19 [K07604]
  KRT35 (108289867): keratin, type I cuticular Ha5 [K07604]
  108289869: keratin, type I cuticular Ha4 isoform X1 [K07604]
  108293231: LOW QUALITY PROTEIN: keratin, type I cytoskeletal 19-like [K07604]
  108299213: keratin, type I cuticular Ha1 [K07604]
  108299215: keratin, type I cuticular Ha1-like [K07604]
  108308592: keratin, type I cytoskeletal 18 [K07604]
  108282400: LOW QUALITY PROTEIN: keratin, type II cytoskeletal 8-like [K07605]
  108283791: keratin, type II cytoskeletal 8-like [K07605]
  KRT85 (108284829): keratin, type II cuticular Hb5 [K07605]
  KRT82 (108284830): keratin, type II cuticular Hb2 isoform X1 [K07605]
  KRT84 (108284831): keratin, type II cuticular Hb4 [K07605]
  KRT75 (108284834): keratin, type II cytoskeletal 75 [K07605]
  KRT2 (108284835): keratin, type II cytoskeletal 2 epidermal isoform X1 [K07605]
  KRT1 (108284836): keratin, type II cytoskeletal 1 isoform X1 [K07605]
  KRT3 (108284837): keratin, type II cytoskeletal 3 [K07605]
  KRT5 (108284838): keratin, type II cytoskeletal 5 isoform X1 [K07605]
  KRT6A (108284839): keratin, type II cytoskeletal 6A [K07605]
  KRT73 (108284840): keratin, type II cytoskeletal 73 [K07605]
  KRT4 (108284841): keratin, type II cytoskeletal 4 [K07605]
  KRT72 (108284843): keratin, type II cytoskeletal 72 [K07605]
  KRT76 (108284844): keratin, type II cytoskeletal 2 oral [K07605]
  KRT74 (108284845): keratin, type II cytoskeletal 74 [K07605]
  KRT71 (108284846): keratin, type II cytoskeletal 71 [K07605]
  KRT79 (108284848): keratin, type II cytoskeletal 79 [K07605]
  KRT78 (108284849): keratin, type II cytoskeletal 78 [K07605]
  KRT8 (108284850): keratin, type II cytoskeletal 8 [K07605]
  KRT77 (108284923): keratin, type II cytoskeletal 1b [K07605]
  108286405: keratin, type II cytoskeletal 8-like [K07605]
  108290725: keratin, type II cytoskeletal 8-like [K07605]
  108293564: keratin, type II cytoskeletal 8-like [K07605]
  108298173: keratin, type II cytoskeletal 8-like [K07605]
  108298574: LOW QUALITY PROTEIN: keratin, type II cytoskeletal 73-like [K07605]
  108301862: keratin, type II cytoskeletal 8-like [K07605]
  108303100: keratin, type II cytoskeletal 8-like [K07605]
  108304931: keratin, type II cytoskeletal 8-like [K07605]
  108311714: keratin, type II cytoskeletal 8-like [K07605]
  108312756: keratin, type II cytoskeletal 8-like [K07605]
  108314629: keratin, type II cytoskeletal 8-like [K07605]
  108316010: keratin, type II cuticular Hb5-like [K07605]
  KRT80 (108316113): keratin, type II cytoskeletal 80 isoform X1 [K07605]
  KRT7 (108316116): keratin, type II cytoskeletal 7 [K07605]
  108316117: LOW QUALITY PROTEIN: keratin, type II cuticular Hb1-like [K07605]
  108316119: keratin, type II cuticular Hb3 [K07605]
  108316120: keratin, type II cuticular Hb6 [K07605]
  108316121: keratin, type II cuticular Hb1 [K07605]
  VIM (108305230): vimentin [K07606]
  DES (108309104): desmin [K07610]
  KRAS (108300272): GTPase KRas isoform X2 [K07827]
  108289201: GTPase NRas-like [K07828]
  NRAS (108301162): GTPase NRas isoform X2 [K07828]
  RRAS (108298389): ras-related protein R-Ras [K07829]
  108299971: ras-related protein R-Ras2-like [K07830]
  RRAS2 (108302246): ras-related protein R-Ras2 isoform X1 [K07830]
  MRAS (108304185): ras-related protein M-Ras [K07831]
  RAC2 (108289469): ras-related C3 botulinum toxin substrate 2 [K07860]
  RAC3 (108301641): ras-related C3 botulinum toxin substrate 3 isoform X1 [K07861]
  LATS1 (108287382): serine/threonine-protein kinase LATS1 isoform X1 [K08791; EC 2.7.11.1]
  LATS2 (108317565): LOW QUALITY PROTEIN: serine/threonine-protein kinase LATS2 [K08791; EC 2.7.11.1]
  108283379: casein kinase I-like [K08957; EC 2.7.11.1]
  CSNK1A1 (108306412): casein kinase I isoform X1 [K08957; EC 2.7.11.1]
  CSNK1A1L (108310833): casein kinase I [K08957; EC 2.7.11.1]
  TEAD2 (108283927): transcriptional enhancer factor [K09448]
  TEAD3 (108299762): transcriptional enhancer factor [K09448]
  TEAD1 (108302232): transcriptional enhancer factor [K09448]
  TEAD4 (108316302): transcriptional enhancer factor [K09448]
  JUP (108289851): junction plakoglobin [K10056]
  MYO1F (108283696): unconventional myosin-If [K10356]
  MYO1B (108284044): unconventional myosin-Ib isoform X1 [K10356]
  MYO1G (108301444): unconventional myosin-Ig isoform X1 [K10356]
  MYO1E (108306755): unconventional myosin-Ie [K10356]
  MYO1A (108309711): unconventional myosin-Ia isoform X1 [K10356]
  MYO1H (108313277): unconventional myosin-Ih [K10356]
  MYO1C (108313332): unconventional myosin-Ic isoform X1 [K10356]
  MYO1D (108313688): unconventional myosin-Id isoform X1 [K10356]
  MYO7A (108307625): unconventional myosin-VIIa isoform X2 [K10359]
  FMN1 (108311898): formin-1 isoform X1 [K10367]
  DSP (108302985): desmoplakin isoform X1 [K10381]
  PKP1 (108283209): plakophilin-1 [K10387]
  PKP2 (108288826): plakophilin 2 [K12642]
  ERBIN (108310722): erbin isoform X1 [K12796]
  PPP1R1B (108281626): protein phosphatase 1 regulatory subunit 1B isoform X1 [K15494]
  108287442: 14-3-3 protein theta-like [K16197]
  YWHAQ (108301985): 14-3-3 protein theta [K16197]
  108304500: 14-3-3 protein zeta/delta-like [K16197]
  YWHAZ (108304636): 14-3-3 protein zeta/delta [K16197]
  YWHAB (108313004): 14-3-3 protein beta/alpha [K16197]
  108299127: 14-3-3 protein eta [K16198]
  YWHAG (108307928): 14-3-3 protein gamma [K16198]
  108307040: protocadherin alpha-1 [K16493]
  108307041: LOW QUALITY PROTEIN: protocadherin alpha-2 [K16493]
  108307044: protocadherin alpha-C2 isoform X1 [K16493]
  108306982: protocadherin beta-5-like [K16494]
  108307053: protocadherin beta-2 [K16494]
  108307054: LOW QUALITY PROTEIN: protocadherin beta-18-like [K16494]
  108307067: protocadherin gamma subfamily B [K16496]
  108307063: protocadherin gamma subfamily C [K16497]
  PCDH11X (108294225): protocadherin-11 X-linked [K16498]
  PCDH9 (108300693): protocadherin-9 isoform X1 [K16498]
  PCDH7 (108303484): protocadherin-7 isoform X1 [K16498]
  PCDH1 (108307082): protocadherin-1 isoform X2 [K16498]
  PCDH20 (108311359): protocadherin-20 [K16498]
  PCDH18 (108285603): protocadherin 12/17/18, delta 2 [K16499]
  PCDH19 (108287455): protocadherin 12/17/18, delta 2 [K16499, K28837]
  PCDH8 (108291437): protocadherin 12/17/18, delta 2 [K16499]
  PCDH17 (108305305): protocadherin 12/17/18, delta 2 [K16499]
  PCDH12 (108307087): protocadherin 12/17/18, delta 2 [K16499]
  PCDH10 (108310574): protocadherin 12/17/18, delta 2 [K16499]
  PCDH15 (108309812): protocadherin-15 [K16500]
  FAT3 (108282467): protocadherin Fat 3 isoform X2 [K16506]
  FAT1 (108294802): protocadherin Fat 1 isoform X3 [K16506]
  FAT2 (108312550): protocadherin Fat 2 isoform X1 [K16506]
  DCHS2 (108282784): protocadherin-16/23 [K16507]
  DCHS1 (108288318): protocadherin-16/23 [K16507]
  FAT4 (108314041): protocadherin Fat 4 [K16669]
  WTIP (108286390): Wilms tumor protein 1-interacting protein [K16682]
  LIMD1 (108299607): LIM domain-containing protein 1 [K16682]
  AJUBA (108315263): LIM domain-containing protein ajuba [K16682]
  NF2 (108283345): merlin isoform X1 [K16684]
  WWC1 (108308576): protein KIBRA [K16685]
  SAV1 (108287989): scaffold protein salvador [K16686]
  YAP1 (108307640): transcriptional coactivator YAP1 [K16687]
  WWTR1 (108300875): WW domain-containing transcription regulator protein 1 [K16820]
  ACTR2 (108299697): actin-related protein 2 isoform X1 [K17260]
  ROCK2 (108301473): rho-associated protein kinase 2 [K17388; EC 2.7.11.39]
  ACTR3B (108297155): actin-related protein 3B isoform X1 [K18584]
  ACTR3 (108309620): actin-related protein 3 [K18584]
  SHOC2 (108283361): leucine-rich repeat protein SHOC2 [K19613]
  ANKRD6 (108288011): ankyrin repeat domain-containing protein 6 isoform X1 [K21435]
  USH1C (108302263): harmonin [K21877]
  USH1G (108309387): Usher syndrome type-1G protein [K21878]
  TMC4 (108282170): transmembrane channel-like protein [K21988]
  TMC3 (108285217): transmembrane channel-like protein [K21988]
  TMC2 (108286792): transmembrane channel-like protein [K21988]
  TMC1 (108287808): transmembrane channel-like protein [K21988]
  TMC6 (108301756): transmembrane channel-like protein [K21988]
  TMC8 (108301758): transmembrane channel-like protein [K21988]
  TMC7 (108308456): transmembrane channel-like protein [K21988]
  TMC5 (108308465): transmembrane channel-like protein [K21988]
  CDH26 (108285974): cadherin 26 [K22658]
  LIMA1 (108316079): LIM domain and actin-binding protein 1 isoform X1 [K23026]
  EVL (108304084): Ena/VASP-like protein [K23487]
  108295990: catenin delta-2 [K23491]
  CIB2 (108296760): calcium and integrin-binding protein 2 [K23837]
  LHFPL4 (108284690): LHFPL tetraspan subfamily member protein [K23893]
  LHFPL1 (108285147): LHFPL tetraspan subfamily member protein [K23893]
  LHFPL3 (108287694): LHFPL tetraspan subfamily member protein [K23893]
  LHFPL5 (108300012): LHFPL tetraspan subfamily member protein [K23893]
  LHFPL2 (108303771): LHFPL tetraspan subfamily member protein [K23893]
  LHFPL6 (108313893): LHFPL tetraspan subfamily member protein [K23893]
  TMIE (108299369): transmembrane inner ear expressed protein [K23907]
  PKP3 (108288798): plakophilin 3 [K28841]
